(R)-pantothenate biosynthesis in Flavobacterium aquatile LMG 4008 = ATCC 11947

Class: Cofactor biosynthesis. Proteins placed by automatic annotation (unreviewed entries).

Sub-pathway: (R)-pantoate from 3-methyl-2-oxobutanoate
Step 1 of 2: 3-methyl-2-oxobutanoate hydroxymethyltransferase (EC 2.1.2.11). Genes: panB (LG45_15420, A0A095SQ82)
  (6R)-5,10-methylene-5,6,7,8-tetrahydrofolate + 3-methyl-2-oxobutanoate + H2O = 2-dehydropantoate + (6S)-5,6,7,8-tetrahydrofolate [RHEA:11824]

Sub-pathway: beta-alanine from L-aspartate
Step 1 of 1: aspartate 1-decarboxylase (EC 4.1.1.11). Genes: panD (LG45_04775, A0A095SWK2)
  L-aspartate + H(+) = beta-alanine + CO2 [RHEA:19497]

Sub-pathway: (R)-pantothenate from (R)-pantoate and beta-alanine
Step 1 of 1: pantoate--beta-alanine ligase (AMP-forming) (EC 6.3.2.1). Genes: panC (LG45_04780, A0A095U2Y4)
  (R)-pantoate + beta-alanine + ATP = (R)-pantothenate + AMP + diphosphate + H(+) [RHEA:10912]
